NAD Metabolism in Lactobacillus brantae DSM 23927
Subsystem of EMBL GEMs Lactobacillus brantae DSM 23927, a genome-scale metabolic model of Lactobacillus brantae DSM 23927. It holds 4 reactions and 2 genes.
The model file names no subsystems; reactions are grouped by the subsystem or pathway that their identifiers have in BiGG, VMH, KEGG or MetaCyc, so a group may be only a fragment of its pathway.

- H2O + NMN → Phosphate + N Ribosylnicotinamide C11H15N2O5 in the cytosol. Nicotinamide ribonucleotide phosphohydrolase (EC 3.1.3.5), encoded by WP_057894962.1.
- Phosphate + N Ribosylnicotinamide C11H15N2O5 ⇌ H+ + Nicotinamide + Alpha-D-Ribose 1-phosphate in the cytosol. Purine nucleoside phosphorylase (EC 2.4.2.1), encoded by WP_057895114.1.
- H+ + Nicotinate + Alpha-D-Ribose 1-phosphate → Phosphate + Nicotinate D-ribonucleoside in the cytosol. Nucleotide phosphatase (EC 2.4.2.1), no gene assigned.
- ATP + Nicotinate D-ribonucleoside → ADP + H+ + Nicotinate D-ribonucleotide in the cytosol. Nicotinate D-ribonucleotide synthase (ATP) (EC 2.7.1.173), encoded by WP_057894962.1.

Genes: WP_057894962.1, WP_057895114.1